Molybdopterin biosynthesis in Acidianus hospitalis W1

Class: Cofactor biosynthesis. Proteins placed by automatic annotation (unreviewed entries).

Member: GTP 3',8-cyclase (EC 4.1.99.22). Genes: moaA (Ahos_1276, F4B451)
  GTP + AH2 + S-adenosyl-L-methionine = (8S)-3',8-cyclo-7,8-dihydroguanosine 5'-triphosphate + 5'-deoxyadenosine + L-methionine + A + H(+) [RHEA:49576]
Member: cyclic pyranopterin monophosphate synthase (EC 4.6.1.17). Genes: moaC (Ahos_0520, F4B6J8)
  (8S)-3',8-cyclo-7,8-dihydroguanosine 5'-triphosphate = cyclic pyranopterin phosphate + diphosphate [RHEA:49580]
Other members. Genes: Ahos_2166 (F4B914)
